N-acetylmuramate degradation in Lactococcus fujiensis JCM 16395

Class: Amino-sugar metabolism. Proteins placed by automatic annotation (unreviewed entries).

Member: N-acetylmuramic acid 6-phosphate etherase (EC 4.2.1.126). Genes: murQ (RT41_GL000750, A0A2A5RNP0)
  N-acetyl-D-muramate 6-phosphate + H2O = N-acetyl-D-glucosamine 6-phosphate + (R)-lactate [RHEA:26410]
